Peptide GPCRs
Organism: Bos taurus. WikiPathways WP24.
This pathway was inferred from Homo sapiens pathway WP24.gpml (WP24_r20260701133000) with a 88.0% conversion rate.
Classified as: G protein mediated signaling pathway

G protein–coupled receptors (GPCRs) which are also known as seven-(pass)-transmembrane domain receptors, 7TM receptors, heptahelical receptors, serpentine receptor, and G protein–linked receptors (GPLR), constitute a large protein family of receptors that detect molecules outside the cell and activate internal signal transduction pathways and, ultimately, cellular responses. Coupling with G proteins, they are called seven-transmembrane receptors because they pass through the cell membrane seven times. Wikipedia

Proteins on this pathway have targeted assays available via the CPTAC Assay Portal

Interactions (the order is not curated; it follows the arrows of the diagram):
1. Oxytocin binds (AVPR2, AVPR1A, AVPR1B, OXTR)
2. AGTR1 -> [Gq/G11 pathway]
3. FSHR -> [Gs pathway]
4. AVPR1A -> [Gq/G11 pathway]
5. AVPR1B -> [Gq/G11 pathway]
6. TSHR -> [Gs pathway]
7. AVPR2 -> [Gs pathway]
8. GNRHR -> [Gq/G11 pathway]
9. MC2R -> [Gs pathway]
10. NMBR -> [Gq/G11 pathway]
11. TRHR -> [Gq/G11 pathway]
12. MC1R -> [Gs pathway]
13. GRPR -> [Gq/G11 pathway]
14. EDNRA -> [Gq/G11 pathway]
15. CCKAR -> [Gq/G11 pathway]
16. EDNRB -> [Gq/G11 pathway]
17. CCKBR -> [Gq/G11 pathway]
18. GALR1 -> [Gi/Go pathway]
19. Bradykinin binds BDKRB2
20. TACR1 -> [Gq/G11 pathway]
21. TACR2 -> [Gq/G11 pathway]
22. BDKRB2 -> [Gq/G11 pathway]
23. TACR3 -> [Gq/G11 pathway]
24. NPY1R -> [Gi/Go pathway]
25. OPRD1 -> [Gi/Go pathway]
26. OPRK1 -> [Gi/Go pathway]
27. OPRM1 -> [Gi/Go pathway]
28. HCRTR1 -> [Gq/G11 pathway]
29. NTSR1 -> [Gq/G11 pathway]
30. HCRTR2 -> [Gq/G11 pathway]

Also drawn, without a connecting line: (IL8RA, FPR1, FPRL1, FPRL2, CXCR1, C3AR1, C5AR1); (SSTR2, SSTR4, SSTR3, SSTR5, SSTR1); (CXCR3, CCR5, CXCR5, CXCR4, CCR7, CX3CR1, CCR8, CCR9, CXCR6, CCR2, CCR1, CCR10, CCR3, ACKR1, CCR4, CCR6)

Genes and proteins (68): SSTR2, NPY2R, CXCR3, CCR5, GALR3, TACR1, BDKRB2, AGTR2, NMBR, AVPR2, TAC4, CXCR5, AGTR1, NTSR2, CXCR4, NPY5R, CCR7, ATP8A1, OPRM1, AVPR1A, GALR1, CCKAR, MC3R, LHCGR, CCKBR, EDNRA, CX3CR1, GHSR, CCR8, CCR9, SSTR3, GRPR, EDNRB, MC4R, FSHR, TSHR, TACR3, GNRHR, BRS3, TRHR, AVPR1B, CXCR6, MC2R, NPY1R, SSTR5, TACR2, MC5R, MC1R, NPY4R, CCR2, OXTR, OPRK1, CCR1, SSTR1, NTSR1, GALR2, CXCR1, OPRD1, OPRL1, CCR10, C3AR1, C5AR1, CCR3, ACKR1, CCR4, CCR6, HCRTR1, HCRTR2

Metabolites: Oxytocin, Bradykinin

Linked pathways: Gi/Go pathway; Gq/G11 pathway; Gs pathway
Diagram labels: Vasopressin and oxytocin receptors; Angiotensin receptors; Glycoprotein hormone receptors; Chemokine receptors; Releasing hormone receptors; Melanocortin receptors; Bombesin receptors; Somatostatin receptors; Chemotactic receptors; Cholecystokinin / gastrin receptors; Endothelin receptors; Galanin receptors; Bradykinin receptors; Tachykinin receptors; Neuropeptide Y receptors; Opioid receptors; Neurotensin receptors; Orexin receptors
Notes on components:
- NTSR2: CAA71233 - human AA#
- NPY6R: human Acc# BAA13103
- HCRTR2: CAA71233 - human AA#
References:
- Kukkonen JP (2016) G-protein-dependency of orexin/hypocretin receptor signalling in recombinant Chinese hamster ovary cells. Biochem Biophys Res Commun. PMID 27237973